One subsystem of EMBL GEMs Pseudoalteromonas citrea DSM 8771 NCIMB 1889, a genome-scale metabolic model of Pseudoalteromonas citrea DSM 8771 NCIMB 1889: 5 reactions and 3 genes.
The model file names no subsystems; reactions are grouped by the subsystem or pathway that their identifiers have in BiGG, VMH, KEGG or MetaCyc, so a group may be only a fragment of its pathway.

1. Alpha amylase, EC 3.2.1.1
   Starch => Dextrin  (extracellular space)
   Genes: WP_010365747.1

2. FORAMD, EC 3.5.1.49
   H2O + Formamide => Formate + Ammonium  (cytosol)

3. Glyoxalate carboligase, EC 4.1.1.47
   2 Glyoxylate + H+ => CO2 + 2 Hydroxy 3 oxopropanoate  (cytosol)

4. 2 hydroxy 3 oxopropionate reductase  NAD, EC 1.1.1, 1.1.1.60
   (R)-Glycerate + NAD+ <=> H+ + NADH + 2 Hydroxy 3 oxopropanoate  (cytosol)
   Genes: WP_010363020.1

5. Maltodextrin glucosidase  dextrin
   2 H2O + Dextrin => 2 D-Glucose  (cytosol)
   Genes: WP_010362653.1

Subsystem: Carbohydrates and related molecules